Pathway: Glycolysis / Gluconeogenesis - Cavia porcellus (domestic guinea pig)
KEGG pathway cpoc00010
Organism: Cavia porcellus (domestic guinea pig) (Eukaryotes > Animals > Mammals > Rodents)
Derived from the reference map by orthology, which does not show that the pathway is active here.
Class: Metabolism > Carbohydrate metabolism

Glycolysis (Embden-Meyerhof pathway), glucose => pyruvate (module M00001, complete in this genome)
1) alpha-D-Glucose => alpha-D-Glucose 6-phosphate. ATP + alpha-D-Glucose <=> ADP + alpha-D-Glucose 6-phosphate (R01786, EC 2.7.1.1, 2.7.1.2). Catalysed by hexokinase: Hk3 (100725134), Hkdc1 (100729828), Hk1 (100730936), Hk2 (100732658); glucokinase: Gck (100717630). Alternatively: alpha-D-Glucose + ADP <=> alpha-D-Glucose 6-phosphate + AMP (R09085, EC 2.7.1.147). Catalysed by ADP-dependent glucokinase: Adpgk (100718903).
2) alpha-D-Glucose 6-phosphate <=> D-Fructose 6-phosphate (R13199, EC 5.3.1.9). Catalysed by glucose-6-phosphate isomerase: Gpi (100719769).
3) D-Fructose 6-phosphate => D-Fructose 1,6-bisphosphate. ATP + D-Fructose 6-phosphate <=> ADP + D-Fructose 1,6-bisphosphate (R00756, EC 2.7.1.11). Catalysed by 6-phosphofructokinase 1: Pfkl (100720033), Pfkp (100722738), Pfkm (100733625).
4) D-Fructose 1,6-bisphosphate <=> Glycerone phosphate + D-Glyceraldehyde 3-phosphate (R01068, EC 4.1.2.13). Catalysed by fructose-bisphosphate aldolase, class I: Aldob (100720708), Aldoc (100725840), Aldoa (100730400).
5) Glycerone phosphate <=> D-Glyceraldehyde 3-phosphate. D-Glyceraldehyde 3-phosphate <=> Glycerone phosphate (R01015, EC 5.3.1.1). Catalysed by triosephosphate isomerase (TIM): Tpi1 (100724719).
6) D-Glyceraldehyde 3-phosphate <=> 3-Phospho-D-glyceroyl phosphate. D-Glyceraldehyde 3-phosphate + Orthophosphate + NAD+ <=> 3-Phospho-D-glyceroyl phosphate + NADH + H+ (R01061, EC 1.2.1.12). Catalysed by glyceraldehyde 3-phosphate dehydrogenase (phosphorylating): Gapdh (100135525); glyceraldehyde-3-phosphate dehydrogenase (phosphorylating), spermatogenic: Gapdhs (100723162).
7) 3-Phospho-D-glyceroyl phosphate <=> 3-Phospho-D-glycerate. ATP + 3-Phospho-D-glycerate <=> ADP + 3-Phospho-D-glyceroyl phosphate (R01512, EC 2.7.2.3). Catalysed by phosphoglycerate kinase: Pgk1 (100722820), Pgk2 (100728446).
8) 3-Phospho-D-glycerate <=> 2-Phospho-D-glycerate. 2-Phospho-D-glycerate <=> 3-Phospho-D-glycerate (R01518, EC 5.4.2.11). Catalysed by 2,3-bisphosphoglycerate-dependent phosphoglycerate mutase: Pgam1 (100718830), Pgam2 (100728679); bisphosphoglycerate/phosphoglycerate mutase: Bpgm (100722842).
9) 2-Phospho-D-glycerate <=> Phosphoenolpyruvate. 2-Phospho-D-glycerate <=> Phosphoenolpyruvate + H2O (R00658, EC 4.2.1.11). Catalysed by enolase 1/2/3: Eno1 (100306968), Eno3 (100723905), Eno2 (100723977); enolase 4: Eno4 (100719933).
10) Phosphoenolpyruvate => Pyruvate. ATP + Pyruvate <=> ADP + Phosphoenolpyruvate (R00200, EC 2.7.1.40). Catalysed by pyruvate kinase: Pkm (100736056); pyruvate kinase isozymes R/L: Pklr (100716756).

Gluconeogenesis, oxaloacetate => fructose-6P (module M00003, complete in this genome)
1) Oxaloacetate => Phosphoenolpyruvate. GTP + Oxaloacetate <=> GDP + Phosphoenolpyruvate + CO2 (R00431, EC 4.1.1.32). Catalysed by phosphoenolpyruvate carboxykinase (GTP): Pck2 (100715252), Pck1 (100724258). Alternatively: ITP + Oxaloacetate <=> IDP + Phosphoenolpyruvate + CO2 (R00726, EC 4.1.1.32). Catalysed by phosphoenolpyruvate carboxykinase (GTP): Pck2, Pck1.
2) Phosphoenolpyruvate <=> 2-Phospho-D-glycerate. Reaction R00658 (Eno1, Eno3, Eno2, Eno4), as in step 9 of module M00001.
3) 2-Phospho-D-glycerate <=> 3-Phospho-D-glycerate. Reaction R01518 (Pgam1, Pgam2, Bpgm), as in step 8 of module M00001.
4) 3-Phospho-D-glycerate <=> 3-Phospho-D-glyceroyl phosphate. Reaction R01512 (Pgk1, Pgk2), as in step 7 of module M00001.
5) 3-Phospho-D-glyceroyl phosphate <=> D-Glyceraldehyde 3-phosphate. Reaction R01061 (Gapdh, Gapdhs), as in step 6 of module M00001.
6) D-Glyceraldehyde 3-phosphate <=> Glycerone phosphate. Reaction R01015 (Tpi1), as in step 5 of module M00001.
7) Glycerone phosphate + D-Glyceraldehyde 3-phosphate <=> D-Fructose 1,6-bisphosphate. Reaction R01068 (Aldob, Aldoc, Aldoa), as in step 4 of module M00001.
8) D-Fructose 1,6-bisphosphate => D-Fructose 6-phosphate. D-Fructose 1,6-bisphosphate + H2O <=> D-Fructose 6-phosphate + Orthophosphate (R00762, EC 3.1.3.11). Catalysed by fructose-1,6-bisphosphatase I: Fbp1 (100731650), Fbp2 (100732473).

Pyruvate oxidation, pyruvate => acetyl-CoA (module M00307, complete in this genome)
1) Pyruvate + Thiamin diphosphate => 2-(alpha-Hydroxyethyl)thiamine diphosphate. Pyruvate + Thiamin diphosphate <=> 2-(alpha-Hydroxyethyl)thiamine diphosphate + CO2 (R00014, EC 1.2.4.1). Catalysed by pyruvate dehydrogenase E1 component subunit alpha: Pdha2 (100721619), Pdha1 (100735725); pyruvate dehydrogenase E1 component subunit beta: Pdhb (100733476).
2) 2-(alpha-Hydroxyethyl)thiamine diphosphate + Enzyme N6-(lipoyl)lysine <=> [Dihydrolipoyllysine-residue acetyltransferase] S-acetyldihydrolipoyllysine + Thiamin diphosphate (R03270, EC 1.2.4.1). Catalysed by pyruvate dehydrogenase E1 component subunit alpha: Pdha2, Pdha1; pyruvate dehydrogenase E1 component subunit beta: Pdhb.
3) [Dihydrolipoyllysine-residue acetyltransferase] S-acetyldihydrolipoyllysine <=> Acetyl-CoA + Enzyme N6-(dihydrolipoyl)lysine. Acetyl-CoA + Enzyme N6-(dihydrolipoyl)lysine <=> CoA + [Dihydrolipoyllysine-residue acetyltransferase] S-acetyldihydrolipoyllysine (R02569, EC 2.3.1.12). Catalysed by pyruvate dehydrogenase E2 component (dihydrolipoyllysine-residue acetyltransferase): Dlat (100735563).
Alternative to steps 1-3: Pyruvate => Acetyl-CoA. Pyruvate + CoA + NAD+ <=> Acetyl-CoA + CO2 + NADH + H+ (R00209, EC 1.2.1.104). Catalysed by pyruvate dehydrogenase E1 component subunit alpha: Pdha2, Pdha1; pyruvate dehydrogenase E1 component subunit beta: Pdhb; dihydrolipoyl dehydrogenase: Dld (100721798); pyruvate dehydrogenase E2 component (dihydrolipoyllysine-residue acetyltransferase): Dlat.
4) Enzyme N6-(dihydrolipoyl)lysine <=> Enzyme N6-(lipoyl)lysine. Enzyme N6-(dihydrolipoyl)lysine + NAD+ <=> Enzyme N6-(lipoyl)lysine + NADH + H+ (R07618, EC 1.8.1.4). Catalysed by dihydrolipoyl dehydrogenase: Dld.

Further reactions
alpha-D-Glucose <=> beta-D-Glucose (R01602, EC 5.1.3.3). Catalysed by aldose 1-epimerase: Galm (100713759).
beta-D-Glucose => beta-D-Glucose 6-phosphate. ATP + beta-D-Glucose <=> ADP + beta-D-Glucose 6-phosphate (R01600, EC 2.7.1.1, 2.7.1.2). Catalysed by hexokinase: Hk3, Hkdc1, Hk1, Hk2; glucokinase: Gck.
beta-D-Glucose <=> beta-D-Glucose 6-phosphate. beta-D-Glucose + ADP <=> beta-D-Glucose 6-phosphate + AMP (R09086, EC 2.7.1.147). Catalysed by ADP-dependent glucokinase: Adpgk.
alpha-D-Glucose 6-phosphate => alpha-D-Glucose. alpha-D-Glucose 6-phosphate + H2O <=> alpha-D-Glucose + Orthophosphate (R01788, EC 3.1.3.9). Catalysed by glucose-6-phosphatase: G6pc1 (100720420), G6pc3 (100723248), G6pc2 (100736161).
alpha-D-Glucose 6-phosphate <=> beta-D-Glucose 6-phosphate (R02739, EC 5.3.1.9). Catalysed by glucose-6-phosphate isomerase: Gpi.
alpha-D-Glucose 6-phosphate <=> beta-D-Fructose 6-phosphate (R02740, EC 5.3.1.9). Catalysed by glucose-6-phosphate isomerase: Gpi.
3-Phospho-D-glyceroyl phosphate <=> 2,3-Bisphospho-D-glycerate (R01662, EC 5.4.2.4). Catalysed by bisphosphoglycerate/phosphoglycerate mutase: Bpgm.
2,3-Bisphospho-D-glycerate <=> 3-Phospho-D-glycerate. 2,3-Bisphospho-D-glycerate + Protein histidine <=> 3-Phospho-D-glycerate + Protein N(tau)-phospho-L-histidine (R01516, EC 5.4.2.11). Catalysed by bisphosphoglycerate/phosphoglycerate mutase: Bpgm.
2,3-Bisphospho-D-glycerate => 2-Phospho-D-glycerate. 2,3-Bisphospho-D-glycerate + H2O <=> 2-Phospho-D-glycerate + Orthophosphate (R09532, EC 3.1.3.80). Catalysed by multiple inositol-polyphosphate phosphatase / 2,3-bisphosphoglycerate 3-phosphatase: Minpp1 (100716660).
Acetate => Acetyl-CoA. ATP + Acetate + CoA <=> AMP + Diphosphate + Acetyl-CoA (R00235, EC 6.2.1.1). Catalysed by acetyl-CoA synthetase: Acss1 (100721003), Acss2 (100733496).
Acetaldehyde <=> Acetate. Acetaldehyde + NAD+ + H2O <=> Acetate + NADH + H+ (R00710, EC 1.2.1.3). Catalysed by aldehyde dehydrogenase (NAD+): Aldh16a1 (100727478), Aldh3a2 (100728950), Aldh2 (100730314), Aldh1b1 (100734441); aldehyde dehydrogenase family 9 member A1: Aldh9a1 (100732288); aldehyde dehydrogenase family 7 member A1: Aldh7a1 (100732238).
Acetaldehyde <=> Acetate. Acetaldehyde + NADP+ + H2O <=> Acetate + NADPH + H+ (R00711, EC 1.2.1.5). Catalysed by aldehyde dehydrogenase (NAD(P)+): Aldh3b1 (100726747), Aldh3a1 (100729236), 100735916.
(S)-Lactate <=> Pyruvate. (S)-Lactate + NAD+ <=> Pyruvate + NADH + H+ (R00703, EC 1.1.1.27). Catalysed by L-lactate dehydrogenase: 100713414, 100713875, Ldhb (100714853), Ldhal6b (100715311).
Ethanol <=> Acetaldehyde. Ethanol + NADP+ <=> Acetaldehyde + NADPH + H+ (R00746, EC 1.1.1.2). Catalysed by alcohol dehydrogenase (NADP+): Akr1a1 (100735047).
Ethanol <=> Acetaldehyde. Ethanol + NAD+ <=> Acetaldehyde + NADH + H+ (R00754, EC 1.1.1.1). Catalysed by S-(hydroxymethyl)glutathione dehydrogenase / alcohol dehydrogenase: Adh5 (100719427); alcohol dehydrogenase 1/7: 100732008.
D-Glucose 1-phosphate <=> alpha-D-Glucose 6-phosphate (R00959, EC 5.4.2.2). Catalysed by phosphoglucomutase: Pgm1 (100721478); phosphoglucomutase / phosphopentomutase: Pgm2 (100731750).

Modules complete in this genome
Glycolysis, core module involving three-carbon compounds (M00002)
Gluconeogenesis, oxaloacetate => fructose-6P (M00003)
Glycolysis (Embden-Meyerhof pathway), glucose => pyruvate (M00001)
Pyruvate oxidation, pyruvate => acetyl-CoA (M00307)
